7-cyano-7-deazaguanine biosynthesis in Leptospira terpstrae serovar Hualin str. LT 11-33 = ATCC 700639

Class: Purine metabolism. Proteins placed by automatic annotation (unreviewed entries).

Member: 6-carboxytetrahydropterin synthase (EC 4.1.2.50). Genes: queD (LEP1GSC203_3121, N1W1Z0), LEP1GSC203_3648 (N1W3E6)
  7,8-dihydroneopterin 3'-triphosphate + H2O = 6-carboxy-5,6,7,8-tetrahydropterin + triphosphate + acetaldehyde + 2 H(+) [RHEA:27966]
Member: 7-carboxy-7-deazaguanine synthase (EC 4.3.99.3). Genes: queE (LEP1GSC203_3331, N1VS42)
  6-carboxy-5,6,7,8-tetrahydropterin + H(+) = 7-carboxy-7-carbaguanine + NH4(+) [RHEA:27974]
Member: 7-cyano-7-deazaguanine synthase (EC 6.3.4.20). Genes: queC (LEP1GSC203_3120, N1VWQ4)
  7-carboxy-7-carbaguanine + NH4(+) + 2 ATP = 7-cyano-7-carbaguanine + 2 AMP + 2 diphosphate + 2 H(+) [RHEA:27982]
